A KEGG organism pathway
Organism: Dyella japonica (Prokaryotes > Bacteria > other Gammaproteobacteria > Dyella)
Genes are placed on KEGG's reference pathway by orthology. The organism may not use every step.

[Reaction sequence 1]
(1) L-Valine <=> 3-Methyl-2-oxobutanoic acid. L-Valine + 2-Oxoglutarate <=> 3-Methyl-2-oxobutanoic acid + L-Glutamate (R01214, EC 2.6.1.42). Catalysed by branched-chain amino acid aminotransferase: HY57_02555, HY57_06110.
(2) 3-Methyl-2-oxobutanoic acid => 2-Dehydropantoate. 5,10-Methylenetetrahydrofolate + 3-Methyl-2-oxobutanoic acid + H2O <=> Tetrahydrofolate + 2-Dehydropantoate (R01226, EC 2.1.2.11). Catalysed by 3-methyl-2-oxobutanoate hydroxymethyltransferase: panB (HY57_17570).
(3) 2-Dehydropantoate <=> (R)-Pantoate. (R)-Pantoate + NADP+ <=> 2-Dehydropantoate + NADPH + H+ (R02472, EC 1.1.1.169). Catalysed by 2-dehydropantoate 2-reductase: HY57_05485, HY57_09040.
(4) New starting compound: L-Aspartate => beta-Alanine. L-Aspartate <=> beta-Alanine + CO2 (R00489, EC 4.1.1.11). Catalysed by aspartate 1-decarboxylase: HY57_17560.
(5) (R)-Pantoate + beta-Alanine => Pantothenate. ATP + (R)-Pantoate + beta-Alanine <=> AMP + Diphosphate + Pantothenate (R02473, EC 6.3.2.1). Catalysed by pantoate--beta-alanine ligase: HY57_17565.

[Reaction sequence 2]
(1) Pantothenate => D-4'-Phosphopantothenate. ATP + Pantothenate <=> ADP + D-4'-Phosphopantothenate (R03018, EC 2.7.1.33). Catalysed by type III pantothenate kinase: HY57_20355.
(2) D-4'-Phosphopantothenate => (R)-4'-Phosphopantothenoyl-L-cysteine. CTP + D-4'-Phosphopantothenate + L-Cysteine <=> CMP + Diphosphate + (R)-4'-Phosphopantothenoyl-L-cysteine (R04231, EC 6.3.2.5). Catalysed by phosphopantothenoylcysteine decarboxylase / phosphopantothenate---cysteine ligase: HY57_02865.
(3) (R)-4'-Phosphopantothenoyl-L-cysteine => Pantetheine 4'-phosphate. (R)-4'-Phosphopantothenoyl-L-cysteine <=> Pantetheine 4'-phosphate + CO2 (R03269, EC 4.1.1.36). Catalysed by phosphopantothenoylcysteine decarboxylase / phosphopantothenate---cysteine ligase: HY57_02865.
(4) Pantetheine 4'-phosphate <=> Dephospho-CoA. ATP + Pantetheine 4'-phosphate <=> Diphosphate + Dephospho-CoA (R03035, EC 2.7.7.3). Catalysed by pantetheine-phosphate adenylyltransferase: HY57_07780.
(5) Dephospho-CoA => CoA. ATP + Dephospho-CoA <=> ADP + CoA (R00130, EC 2.7.1.24). Catalysed by dephospho-CoA kinase: HY57_08140.

[Further reactions]
- Pantetheine 4'-phosphate <=> Dephospho-CoA. Dephospho-CoA + H2O <=> Pantetheine 4'-phosphate + AMP (R03036, EC 3.6.1.9). Catalysed by nucleoside triphosphate diphosphatase: HY57_07955.
- CoA + Apo-[acyl-carrier protein] => Acyl-carrier protein + Adenosine 3',5'-bisphosphate. CoA + Apo-[acyl-carrier protein] <=> Adenosine 3',5'-bisphosphate + Acyl-carrier protein (R01625, EC 2.7.8.-). Catalysed by 4'-phosphopantetheinyl transferase: HY57_03325.
- Acyl-carrier protein => Pantetheine 4'-phosphate + Apo-[acyl-carrier protein]. Acyl-carrier protein + H2O <=> Pantetheine 4'-phosphate + Apo-[acyl-carrier protein] (R01623, EC 3.1.4.14). Catalysed by acyl carrier protein phosphodiesterase: HY57_04530.
- Pyruvate => (S)-2-Acetolactate. (S)-2-Acetolactate + CO2 <=> 2 Pyruvate (R00226, EC 2.2.1.6). Catalysed by acetolactate synthase I/II/III large subunit: HY57_02585, HY57_14235; acetolactate synthase I/III small subunit: HY57_02590.
- (S)-2-Acetolactate => (R)-2,3-Dihydroxy-3-methylbutanoate. (R)-2,3-Dihydroxy-3-methylbutanoate + NADP+ <=> (S)-2-Acetolactate + NADPH + H+ (R04439, EC 1.1.1.86). Catalysed by ketol-acid reductoisomerase: HY57_02580.
- (R)-2,3-Dihydroxy-3-methylbutanoate => 3-Methyl-2-oxobutanoic acid. (R)-2,3-Dihydroxy-3-methylbutanoate <=> 3-Methyl-2-oxobutanoic acid + H2O (R04441, EC 4.2.1.9). Catalysed by dihydroxy-acid dehydratase: HY57_02575.
- Pantetheine => Pantetheine 4'-phosphate. ATP + Pantetheine <=> ADP + Pantetheine 4'-phosphate (R02971, EC 2.7.1.33). Catalysed by type III pantothenate kinase: HY57_20355.
- N-((R)-Pantothenoyl)-L-cysteine => (R)-4'-Phosphopantothenoyl-L-cysteine. ATP + N-((R)-Pantothenoyl)-L-cysteine <=> ADP + (R)-4'-Phosphopantothenoyl-L-cysteine (R04391, EC 2.7.1.33). Catalysed by type III pantothenate kinase: HY57_20355.

This pathway is Pantothenate and CoA biosynthesis - Dyella japonica.
KEGG pathway dja00770
Class: Metabolism > Metabolism of cofactors and vitamins

[Modules complete in this genome]
- Valine/isoleucine biosynthesis, pyruvate => valine / 2-oxobutanoate => isoleucine (M00019)
- Pantothenate biosynthesis, valine/L-aspartate => pantothenate (M00119)
- Coenzyme A biosynthesis, pantothenate => CoA (M00120)
